Exchange and demand reactions in Stenotrophomonas pictorum JCM 9942
Subsystem of EMBL GEMs Stenotrophomonas pictorum JCM 9942, a genome-scale metabolic model of Stenotrophomonas pictorum JCM 9942. It holds 118 reactions.

Boundary reactions, extracellular space, both ways: D-Glucose; H2O; 2-Dehydro-D-gluconate; H+; D-Glycerate 2-phosphate; L-Leucine; 4-Aminobenzoate; 4-Hydroxybenzoate; Chloride; 4-Aminobutanoate; Acetaldehyde; Acetate; Phosphate; Adenosine; Ammonium; L-Malate; D-Alanine; L-Serine; L-Threonine; L-Arginine; Fe3+; L-Lysine; Ornithine; L-Aspartate; Arsenite; Arsenate; Potassium; Beta-Alanine; Methanol; Butyrate (n-C4:0); Benzoate; Calcium; 1,5-Diaminopentane; N,N'-diacetylchitobiose; Magnesium; Mn2+; Co2+; Zinc; Succinate; Formate; Cold adapted KDO(2)-lipid (A); Oxalate; CO2; Cu2+; O2; L-Glutamate; Cytidine; Deoxyadenosine; Deoxycytidine; Dodecanoate (n-C12:0); 2-Dehydro-3-deoxy-D-gluconate; Dimethyl sulfide; Dimethyl sulfoxide; Deoxyuridine; Ethanolamine; Ethanol; H2; Fe2+; Enterochelin; Fe-enterobactin; Fumarate; Sn-Glycero-3-phosphocholine; Glycerophosphoserine; D-Galactose; Beta D-Galactose; D-Glucosamine 6-phosphate; Reduced glutathione; D-Gluconate; D-Glucuronate; Glycine betaine; Glycolate; Glycerol; Oxidized glutathione; Hydrogen peroxide; Guanine; Hydrogen sulfide; 4-Hydroxyphenylacetate; L-Isoleucine; Myo-Inositol; KDO(2)-lipid IV(A); KDO(2)-lipid (A); L-Lactate; D-Mannose 6-phosphate; L-Methionine; Molybdate; Undecaprenyl-diphospho-N-acetylmuramoyl-(N-acetylglucosamine)-L-ala-D-glu-meso-2,6-diaminopimeloyl-D-ala-D-ala; Methanesulfonate; NMN; Nitrite; N Ribosylnicotinamide C11H15N2O5; Nitrate; Nitric oxide; Uridine; Undecaprenyl diphosphate galactose-rhamnose-mannose-abequose-acetyl; Propionate (n-C3:0); Phenylpropanoate; L-Prolinylglycine; Pyruvate; Sulfate; L-Valine; Spermidine; Urea; Shikimate; Sulfite; Sulfur; D-tartrate; Thymidine; Toluene; Thiosulfate; Uracil; Xanthine.

Boundary reactions, cytosol, leaves the system: 2-Octaprenyl-6-hydroxyphenol; 4-Hydroxy-benzyl alcohol; 5'-deoxyribose; Bis-molybdopterin guanine dinucleotide; Heme O; Lipoate (protein bound); Siroheme.